Clusters of the STRING functional association network
Organism: Thermococcus nautili
Each line gives the genes, then the name.

BD01_0784 (Hypothetical protein); BD01_0785 (Hypothetical protein); BD01_0787 (Putative nucleic acid-binding protein, contains PIN domain); BD01_0788 (Hypothetical protein); vapC-5 (Putative nucleic acid-binding protein, contains PIN domain); BD01_0790 (Transcription regulator, putative) -> Mixed, incl. rRNA catabolic process, and Papain-like cysteine peptidase superfamily
BD01_1176 (Hypothetical protein); BD01_1177 (Hypothetical protein); BD01_1178 (Hypothetical protein); BD01_1179 (Hypothetical protein); BD01_1180 (Hypothetical protein) -> Mixed, incl. TT1751-like domain superfamily
BD01_0001 (N-terminal coiled-coil domain); BD01_0002 (Hypothetical protein); BD01_0003 (DNA-binding protein (Zf-C2H2 domain)); BD01_0005 (Hypothetical protein); BD01_0006 (Archaeal type Holliday junction resolvase); BD01_0007 (Hypothetical protein); BD01_0008 (Hypothetical protein); BD01_0009 (Hypothetical protein); BD01_0010 (Hypothetical protein); BD01_0011 (Hypothetical protein); BD01_0012 (AbrB family transcriptional regulator, MazE-like antitoxin); BD01_0013 (Coiled-coil domain protein); BD01_0014 (Hypothetical protein); BD01_0015 (N-terminal coiled-coil domain protein); BD01_0016 (Toxin protein, MazF-like, PemK-like domain); BD01_2107 (Hypothetical protein); BD01_2108 (Hypothetical protein); BD01_2272 (Hypothetical protein); BD01_2273 (Hypothetical protein); BD01_2274 (Deazaflavin-dependent nitroreductase family protein); BD01_2275 (Hypothetical protein); BD01_2276 (Protein conserved in hyperthermophilic archaea); BD01_2277 (C-terminal coiled-coil domain protein); BD01_2278 (Hypothetical protein); BD01_2279 (Hypothetical protein); BD01_2280 (SAM pointed domain-containing ETS-like transcription factor); BD01_2281 (Major capsid protein, double jelly roll fold); BD01_2282 (Hypothetical protein); BD01_2283 (Putative DNA-binding protein); vapC-10 (Putative nucleic acid-binding protein, contains PIN domain); BD01_2285 (Hypothetical protein); BD01_2286 (Hypothetical protein); BD01_2287 (Hypothetical protein); BD01_2288 (ATPase) -> Mostly uncharacterized, incl. Helicase HerA, central domain, and DNA-binding
BD01_2272 (Hypothetical protein); BD01_2273 (Hypothetical protein); BD01_2274 (Deazaflavin-dependent nitroreductase family protein); BD01_2275 (Hypothetical protein); BD01_2276 (Protein conserved in hyperthermophilic archaea); BD01_2277 (C-terminal coiled-coil domain protein); BD01_2278 (Hypothetical protein); BD01_2279 (Hypothetical protein); BD01_2280 (SAM pointed domain-containing ETS-like transcription factor); BD01_2281 (Major capsid protein, double jelly roll fold); BD01_2282 (Hypothetical protein); BD01_2283 (Putative DNA-binding protein); vapC-10 (Putative nucleic acid-binding protein, contains PIN domain); BD01_2285 (Hypothetical protein); BD01_2286 (Hypothetical protein); BD01_2287 (Hypothetical protein); BD01_2288 (ATPase) -> Mostly uncharacterized, incl. Helicase HerA, central domain, and Toxin
BD01_2272 (Hypothetical protein); BD01_2273 (Hypothetical protein); BD01_2274 (Deazaflavin-dependent nitroreductase family protein); BD01_2275 (Hypothetical protein); BD01_2276 (Protein conserved in hyperthermophilic archaea); BD01_2277 (C-terminal coiled-coil domain protein); BD01_2278 (Hypothetical protein); BD01_2279 (Hypothetical protein); BD01_2280 (SAM pointed domain-containing ETS-like transcription factor); BD01_2281 (Major capsid protein, double jelly roll fold); BD01_2282 (Hypothetical protein) -> Mixed, incl. Transmembrane
BD01_2274 (Deazaflavin-dependent nitroreductase family protein); BD01_2275 (Hypothetical protein); BD01_2276 (Protein conserved in hyperthermophilic archaea); BD01_2277 (C-terminal coiled-coil domain protein); BD01_2279 (Hypothetical protein) -> Transmembrane
BD01_2283 (Putative DNA-binding protein); vapC-10 (Putative nucleic acid-binding protein, contains PIN domain); BD01_2285 (Hypothetical protein); BD01_2286 (Hypothetical protein); BD01_2287 (Hypothetical protein); BD01_2288 (ATPase) -> Mixed, incl. Helicase HerA, central domain, and Toxin
BD01_0001 (N-terminal coiled-coil domain); BD01_0002 (Hypothetical protein); BD01_0003 (DNA-binding protein (Zf-C2H2 domain)); BD01_0005 (Hypothetical protein); BD01_0006 (Archaeal type Holliday junction resolvase); BD01_0007 (Hypothetical protein); BD01_0008 (Hypothetical protein); BD01_0009 (Hypothetical protein); BD01_0010 (Hypothetical protein); BD01_0011 (Hypothetical protein); BD01_0012 (AbrB family transcriptional regulator, MazE-like antitoxin); BD01_0013 (Coiled-coil domain protein); BD01_0014 (Hypothetical protein); BD01_0015 (N-terminal coiled-coil domain protein); BD01_0016 (Toxin protein, MazF-like, PemK-like domain) -> Mostly uncharacterized, incl. SpoVT-AbrB domain superfamily, and DNA-binding
BD01_0006 (Archaeal type Holliday junction resolvase); BD01_0007 (Hypothetical protein); BD01_0008 (Hypothetical protein); BD01_0009 (Hypothetical protein); BD01_0010 (Hypothetical protein); BD01_0011 (Hypothetical protein) -> Uncharacterized
BD01_0012 (AbrB family transcriptional regulator, MazE-like antitoxin); BD01_0013 (Coiled-coil domain protein); BD01_0014 (Hypothetical protein); BD01_0015 (N-terminal coiled-coil domain protein); BD01_0016 (Toxin protein, MazF-like, PemK-like domain) -> SpoVT-AbrB domain superfamily, and Coiled coil
glpK (Glycerol kinase); BD01_1083 (Putative metal-dependent protease of the PAD1/JAB1 superfamily); psmB (20S proteasome, alpha and beta subunits); pan (Ribosomal protein L9); psmB-2 (20S proteasome, alpha and beta subunits) -> Proteasome, and JAB/MPN domain
pfdB (Prefoldin, chaperonin cofactor); BD01_0801 (Prefoldin beta subunit (PfdB)); pfdA (Putative prefoldin, molecular chaperone implicated in de novo protein ); pfdA-2 (Putative prefoldin, molecular chaperone implicated in de novo protein ); BD01_1295 (Chaperonin GroEL (HSP60 family)) -> Prefoldin
BD01_1774 (Sugar kinase, ribokinase family); BD01_2147 (Hypothetical protein); adkA (Archaeal adenylate kinase); BD01_2174 (Putative membrane protein); cmk (Cytidylate kinase) -> Nucleoside monophosphate phosphorylation, and Carbohydrate kinase PfkB
BD01_0004 (MCM helicase involved in replication control, Cdc46/Mcm family); topA (Topoisomerase IA); pcn (DNA polymerase sliding clamp subunit (PCNA-like protein)); fen (5'-3' exonuclease (including N-terminal domain of PolI)); BD01_0924 (ERCC4-like helicase); rnhB (Ribonuclease HII); BD01_1181 (Putative ATPase involved in replication control, Cdc46/Mcm family); BD01_1244 (Intein/homing endonuclease); rfcL (ATPase involved in DNA replication); priS (Eukaryotic-type DNA primase, catalytic (small) subunit); priL (Eukaryotic-type DNA primase, large subunit); lig (ATP-dependent DNA ligase); BD01_1823 (Hypothetical protein); BD01_1824 (Cdc6-related protein, AAA superfamily ATPase); polB (Archaeal DNA polymerase II, small subunit/DNA polymerase delta, subuni); polC (Archaeal DNA polymerase II, large subunit); BD01_1827 (Hypothetical protein); BD01_2046 (COG1599); BD01_2130 (DNA polymerase elongation subunit (family B)) -> DNA replication, and Response to radiation
BD01_0004 (MCM helicase involved in replication control, Cdc46/Mcm family); pcn (DNA polymerase sliding clamp subunit (PCNA-like protein)); fen (5'-3' exonuclease (including N-terminal domain of PolI)); rnhB (Ribonuclease HII); BD01_1181 (Putative ATPase involved in replication control, Cdc46/Mcm family); BD01_1244 (Intein/homing endonuclease); rfcL (ATPase involved in DNA replication); priS (Eukaryotic-type DNA primase, catalytic (small) subunit); priL (Eukaryotic-type DNA primase, large subunit); lig (ATP-dependent DNA ligase); BD01_1824 (Cdc6-related protein, AAA superfamily ATPase); BD01_2130 (DNA polymerase elongation subunit (family B)) -> DNA replication
BD01_1244 (Intein/homing endonuclease); rfcL (ATPase involved in DNA replication); priS (Eukaryotic-type DNA primase, catalytic (small) subunit); priL (Eukaryotic-type DNA primase, large subunit); BD01_2130 (DNA polymerase elongation subunit (family B)) -> Replication fork
rsmA (Dimethyladenosine transferase (rRNA methylation)); BD01_0298 (Putative RNA-binding protein); BD01_0301 (Hypothetical protein); pus10 (Putative pseudouridylate synthase); BD01_0303 (Putative transcriptional regulator containing an HTH domain fused to a); gatD (L-asparaginase/archaeal Glu-tRNAGln amidotransferase subunit D); gatE (Archaeal Glu-tRNAGln amidotransferase subunit E (contains GAD domain)); BD01_0306 (Hypothetical protein); BD01_0307 (Hypothetical protein); trmY (Hypothetical protein) -> Mixed, incl. glutaminyl-tRNA synthase (glutamine-hydrolyzing) activity, and rRNA (adenine) methyltransferase activity
rsmA (Dimethyladenosine transferase (rRNA methylation)); BD01_0298 (Putative RNA-binding protein); BD01_0301 (Hypothetical protein); pus10 (Putative pseudouridylate synthase); trmY (Hypothetical protein) -> Mixed, incl. rRNA (adenine) methyltransferase activity, and tRNA pseudouridine synthesis
BD01_0303 (Putative transcriptional regulator containing an HTH domain fused to a); gatD (L-asparaginase/archaeal Glu-tRNAGln amidotransferase subunit D); gatE (Archaeal Glu-tRNAGln amidotransferase subunit E (contains GAD domain)); BD01_0306 (Hypothetical protein); BD01_0307 (Hypothetical protein) -> glutaminyl-tRNA synthase (glutamine-hydrolyzing) activity, and Winged helix DNA-binding domain superfamily
rnp2 (RNase P/RNase MRP subunit POP5); rnp4 (RNase P subunit RPR2); rnp1 (RNase P/RNase MRP subunit p29); BD01_2245 (PilT protein domain protein); BD01_2247 (Transcriptional regulator, AbrB family); BD01_2248 (Putative exosome subunit); rnp3 (RNase P/RNase MRP subunit p30); BD01_2250 (Putative membrane protein) -> Ribonuclease P complex, and RNA binding
dnaG (DNA primase (bacterial type)); BD01_0034 (Small primase-like proteins (Toprim domain)); BD01_0035 (Hypothetical protein); BD01_0036 (Fe-S oxidoreductase); BD01_0037 (Histones H3 and H4) -> TOPRIM domain, and B12 binding domain
BD01_0266 (Diadenosine tetraphosphate (Ap4A) hydrolase and other HIT family hydro); BD01_0267 (Putative RNA-binding protein, contains TRAM domain); BD01_2091 (C4-type Zn-finger protein); BD01_2092 (Hypothetical protein); BD01_2093 (Hypothetical protein); BD01_2097 (Putative exosome subunit); psmA (20S proteasome, alpha and beta subunits); BD01_2099 (Hypothetical protein); BD01_2100 (Diadenosine tetraphosphate (Ap4A) hydrolase and other HIT family hydro); BD01_2101 (Hypothetical protein); BD01_2102 (Hypothetical protein); BD01_2103 (Hypothetical protein); BD01_2104 (Hypothetical protein) -> Mixed, incl. FHIT family, and Calcium ion binding
BD01_2091 (C4-type Zn-finger protein); BD01_2092 (Hypothetical protein); BD01_2093 (Hypothetical protein); BD01_2097 (Putative exosome subunit); psmA (20S proteasome, alpha and beta subunits); BD01_2099 (Hypothetical protein) -> Mixed, incl. Cell cycle process, and Mature ribosome assembly
BD01_0894 (Putative nucleotide kinase); BD01_1021 (Putative nucleotide kinase (related to CMP and AMP kinases)); BD01_2264 (Hypothetical protein); BD01_2266 (Uncharacterized protein); BD01_2267 (Hypothetical protein) -> Zn-dependent metallo-hydrolase RNA specificity domain, and Thiamine metabolism
BD01_0146 (TPR repeat protein); rnz (Metal-dependent hydrolases of the beta-lactamase superfamily III); BD01_0148 (Putative PrgY-like protein (pheromone shutdown protein)); BD01_0149 (Transcription elongation factor); BD01_0156 (Hypothetical protein); BD01_0157 (Hypothetical protein); BD01_0158 (Hypothetical protein) -> Mixed, incl. tRNA 3-end processing, and K Homology domain, type 2
BD01_0265 (Ca2+/Na+ antiporter); BD01_0282 (NhaP-type Na+/H+ and K+/H+ antiporters); BD01_0347 (Trk-type K+ transport systems, membrane components); BD01_0418 (Putative membrane-associated Zn-dependent proteases 1); BD01_0541 (Small-conductance mechanosensitive channel); BD01_1376 (Signal peptidase I); secF (Preprotein translocase subunit SecF); secD (Preprotein translocase subunit SecD); BD01_1393 (K+ transport systems, NAD-binding component); BD01_1394 (V-type ATP synthase subunit H); BD01_1395 (Archaeal/vacuolar-type H+-ATPase subunit I); BD01_1396 (F0F1-type ATP synthase, subunit c/Archaeal/vacuolar-type H+-ATPase, su); atpE (Archaeal/vacuolar-type H+-ATPase subunit E); atpC (Archaeal/vacuolar-type H+-ATPase subunit C); atpF (Archaeal/vacuolar-type H+-ATPase subunit F); atpA (Archaeal/vacuolar-type H+-ATPase subunit A); atpB (Archaeal/vacuolar-type H+-ATPase subunit B); atpD (Archaeal/vacuolar-type H+-ATPase subunit D); BD01_1403 (Putative flavoprotein); BD01_1404 (Methyl-accepting chemotaxis protein); BD01_1405 (Putative metal-dependent hydrolases related to alanyl-tRNA synthetase ); BD01_1501 (Signal peptidase I); ppa (Inorganic pyrophosphatase); BD01_1579 (Na+/H+ antiporter); BD01_1707 (Na+/proline symporter); BD01_1906 (Signal peptidase I); BD01_1921 (Signal peptidase I) -> Mixed, incl. Oxidative phosphorylation, and Protein export
BD01_0418 (Putative membrane-associated Zn-dependent proteases 1); BD01_1376 (Signal peptidase I); secF (Preprotein translocase subunit SecF); secD (Preprotein translocase subunit SecD); BD01_1394 (V-type ATP synthase subunit H); BD01_1395 (Archaeal/vacuolar-type H+-ATPase subunit I); BD01_1396 (F0F1-type ATP synthase, subunit c/Archaeal/vacuolar-type H+-ATPase, su); atpE (Archaeal/vacuolar-type H+-ATPase subunit E); atpC (Archaeal/vacuolar-type H+-ATPase subunit C); atpF (Archaeal/vacuolar-type H+-ATPase subunit F); atpA (Archaeal/vacuolar-type H+-ATPase subunit A); atpB (Archaeal/vacuolar-type H+-ATPase subunit B); atpD (Archaeal/vacuolar-type H+-ATPase subunit D); BD01_1403 (Putative flavoprotein); BD01_1404 (Methyl-accepting chemotaxis protein); BD01_1405 (Putative metal-dependent hydrolases related to alanyl-tRNA synthetase ); BD01_1501 (Signal peptidase I); ppa (Inorganic pyrophosphatase); BD01_1906 (Signal peptidase I); BD01_1921 (Signal peptidase I) -> Oxidative phosphorylation, and Peptidase S26B
secF (Preprotein translocase subunit SecF); secD (Preprotein translocase subunit SecD); BD01_1394 (V-type ATP synthase subunit H); BD01_1395 (Archaeal/vacuolar-type H+-ATPase subunit I); BD01_1396 (F0F1-type ATP synthase, subunit c/Archaeal/vacuolar-type H+-ATPase, su); atpE (Archaeal/vacuolar-type H+-ATPase subunit E); atpC (Archaeal/vacuolar-type H+-ATPase subunit C); atpF (Archaeal/vacuolar-type H+-ATPase subunit F); atpA (Archaeal/vacuolar-type H+-ATPase subunit A); atpB (Archaeal/vacuolar-type H+-ATPase subunit B); atpD (Archaeal/vacuolar-type H+-ATPase subunit D); BD01_1403 (Putative flavoprotein); BD01_1404 (Methyl-accepting chemotaxis protein); BD01_1405 (Putative metal-dependent hydrolases related to alanyl-tRNA synthetase ); ppa (Inorganic pyrophosphatase) -> Ion transport, and Protein-transporting ATPase activity
BD01_1395 (Archaeal/vacuolar-type H+-ATPase subunit I); BD01_1396 (F0F1-type ATP synthase, subunit c/Archaeal/vacuolar-type H+-ATPase, su); atpE (Archaeal/vacuolar-type H+-ATPase subunit E); atpC (Archaeal/vacuolar-type H+-ATPase subunit C); atpF (Archaeal/vacuolar-type H+-ATPase subunit F); atpA (Archaeal/vacuolar-type H+-ATPase subunit A); atpB (Archaeal/vacuolar-type H+-ATPase subunit B); atpD (Archaeal/vacuolar-type H+-ATPase subunit D) -> Ion transport
BD01_0418 (Putative membrane-associated Zn-dependent proteases 1); BD01_1376 (Signal peptidase I); BD01_1501 (Signal peptidase I); BD01_1906 (Signal peptidase I); BD01_1921 (Signal peptidase I) -> Peptidase S26B
BD01_0265 (Ca2+/Na+ antiporter); BD01_0282 (NhaP-type Na+/H+ and K+/H+ antiporters); BD01_0347 (Trk-type K+ transport systems, membrane components); BD01_0541 (Small-conductance mechanosensitive channel); BD01_1393 (K+ transport systems, NAD-binding component) -> Potassium ion transmembrane transport, and Mechanosensitive ion channel
nucS (Putative nuclease of the RecB family); BD01_1817 (Hypothetical protein); BD01_1818 (Hypothetical protein); BD01_1819 (Hypothetical protein); BD01_1820 (Hypothetical protein); radA (RecA/RadA recombinase); BD01_1822 (Kef-type K+ transport systems, predicted NAD-binding component) -> Mixed, incl. TrkA-N domain, and Single-stranded DNA endodeoxyribonuclease activity
BD01_0459 (Putative transcriptional regulators); BD01_0646 (Mn2+-dependent serine/threonine protein kinase); BD01_0647 (Hypothetical protein); BD01_0648 (Chaperonin GroEL (HSP60 family)); htpX (Zn-dependent protease with chaperone function); BD01_0650 (Imidazolonepropionase-related amidohydrolase); BD01_1612 (Permeases of the major facilitator superfamily); BD01_1613 (Hypothetical protein); BD01_1614 (Aspartate/tyrosine/aromatic aminotransferase); BD01_1615 (Hypothetical protein); BD01_1616 (Putative transcriptional regulators containing the CopG/Arc/MetJ DNA-b); ftsZ-2 (Cell division GTPase); BD01_1618 (ATPases involved in chromosome partitioning); BD01_1619 (CopG/RepA family transcriptional regulator); kae1 ((SSU ribosomal protein S18P)-alanine acetyltransferase) -> Mixed, incl. EKC/KEOPS complex, and Cell division
BD01_0459 (Putative transcriptional regulators); BD01_1616 (Putative transcriptional regulators containing the CopG/Arc/MetJ DNA-b); ftsZ-2 (Cell division GTPase); BD01_1618 (ATPases involved in chromosome partitioning); BD01_1619 (CopG/RepA family transcriptional regulator) -> Mixed, incl. Cell division protein FtsZ, and NUBPL iron-transfer P-loop NTPase
BD01_0646 (Mn2+-dependent serine/threonine protein kinase); BD01_0647 (Hypothetical protein); BD01_0648 (Chaperonin GroEL (HSP60 family)); htpX (Zn-dependent protease with chaperone function); BD01_0650 (Imidazolonepropionase-related amidohydrolase); BD01_1615 (Hypothetical protein); kae1 ((SSU ribosomal protein S18P)-alanine acetyltransferase) -> Mixed, incl. EKC/KEOPS complex, and Peptidase M48
BD01_0712 (Hypothetical protein); BD01_0713 (Dipeptidyl aminopeptidase/acylaminoacyl-peptidase); BD01_0715 (Hypothetical protein); BD01_0716 (Hypothetical protein); BD01_0718 (Hypothetical protein); BD01_0719 (Hypothetical protein); BD01_0720 (Hypothetical protein); BD01_0721 (Hypothetical protein); BD01_0722 (Serine/threonine protein kinase); BD01_0723 (Ribosomal protein L9); BD01_0724 (Serine/threonine protein kinase); BD01_0725 (Serine/threonine protein phosphatase); BD01_0726 (Putative solute binding protein); BD01_0727 (Hypothetical protein); BD01_0810 (Nucleotide-binding protein implicated in inhibition of septum formatio); BD01_0811 (Hypothetical protein); BD01_0812 (ATPase (PilT family)); BD01_0813 (ATPases involved in chromosome partitioning); BD01_0814 (GTPase SAR1-related small G protein); BD01_0816 (Glycosyltransferase); BD01_0817 (Putative translation factor (SUA5)); BD01_0818 (TPR repeat protein); BD01_1104 (Putative protein-tyrosine phosphatase); BD01_1105 (Uncharacterized protein conserved in archaea); BD01_1639 (Histones H3 and H4) -> Mixed, incl. Protein kinase, ATP binding site, and NYN domain
BD01_0712 (Hypothetical protein); BD01_0713 (Dipeptidyl aminopeptidase/acylaminoacyl-peptidase); BD01_0715 (Hypothetical protein); BD01_0716 (Hypothetical protein); BD01_0718 (Hypothetical protein); BD01_0719 (Hypothetical protein); BD01_0720 (Hypothetical protein); BD01_0721 (Hypothetical protein); BD01_0722 (Serine/threonine protein kinase); BD01_0723 (Ribosomal protein L9); BD01_0724 (Serine/threonine protein kinase); BD01_0725 (Serine/threonine protein phosphatase); BD01_0726 (Putative solute binding protein); BD01_0727 (Hypothetical protein); BD01_1639 (Histones H3 and H4) -> Mixed, incl. Protein kinase, ATP binding site, and NYN domain
BD01_0718 (Hypothetical protein); BD01_0719 (Hypothetical protein); BD01_0720 (Hypothetical protein); BD01_0721 (Hypothetical protein); BD01_0722 (Serine/threonine protein kinase); BD01_0723 (Ribosomal protein L9); BD01_0724 (Serine/threonine protein kinase); BD01_0725 (Serine/threonine protein phosphatase); BD01_0726 (Putative solute binding protein); BD01_0727 (Hypothetical protein) -> Mixed, incl. Protein kinase, ATP binding site, and Nucleoid
BD01_0722 (Serine/threonine protein kinase); BD01_0723 (Ribosomal protein L9); BD01_0724 (Serine/threonine protein kinase); BD01_0725 (Serine/threonine protein phosphatase); BD01_0727 (Hypothetical protein) -> Protein kinase, ATP binding site, and Nucleoid
BD01_0712 (Hypothetical protein); BD01_0713 (Dipeptidyl aminopeptidase/acylaminoacyl-peptidase); BD01_0715 (Hypothetical protein); BD01_0716 (Hypothetical protein); BD01_1639 (Histones H3 and H4) -> NYN domain, and Six-bladed beta-propeller, TolB-like
